Galactose metabolism in Mycetocola reblochoni REB411

Class: Carbohydrate metabolism. Proteins placed by automatic annotation (unreviewed entries).

Member: UDP-glucose 4-epimerase (EC 5.1.3.2). Genes: FM119_10770 (A0A1R4K1F9)
  UDP-alpha-D-glucose = UDP-alpha-D-galactose [RHEA:22168]
